Amino sugar and nucleotide sugar metabolism - Paenibacillus beijingensis
KEGG pathway pbj00520
Organism: Paenibacillus beijingensis (Prokaryotes > Bacteria > Bacilli > Paenibacillus)
The steps and any description are KEGG's general ones. This genome's genes are matched to them by orthology.
Class: Metabolism > Glycan biosynthesis and metabolism

## UDP-MurNAc biosynthesis, Fru-6P => UDP-MurNAc (module M00995, complete in this genome)
(1) D-Fructose 6-phosphate => D-Glucosamine 6-phosphate. L-Glutamine + D-Fructose 6-phosphate <=> L-Glutamate + D-Glucosamine 6-phosphate (R00768, EC 2.6.1.16). Catalysed by glutamine---fructose-6-phosphate transaminase (isomerizing): VN24_12965, VN24_15070.
(2) D-Glucosamine 6-phosphate <=> alpha-D-Glucosamine 1-phosphate. alpha-D-Glucosamine 1-phosphate <=> D-Glucosamine 6-phosphate (R02060, EC 5.4.2.10). Catalysed by phosphoglucosamine mutase: VN24_12960.
(3) alpha-D-Glucosamine 1-phosphate => N-Acetyl-alpha-D-glucosamine 1-phosphate. Acetyl-CoA + alpha-D-Glucosamine 1-phosphate <=> CoA + N-Acetyl-alpha-D-glucosamine 1-phosphate (R05332, EC 2.3.1.157). Catalysed by bifunctional UDP-N-acetylglucosamine pyrophosphorylase / glucosamine-1-phosphate N-acetyltransferase: glmU (VN24_10385).
(4) N-Acetyl-alpha-D-glucosamine 1-phosphate => UDP-N-acetyl-alpha-D-glucosamine. UTP + N-Acetyl-alpha-D-glucosamine 1-phosphate <=> Diphosphate + UDP-N-acetyl-alpha-D-glucosamine (R00416, EC 2.7.7.23). Catalysed by bifunctional UDP-N-acetylglucosamine pyrophosphorylase / glucosamine-1-phosphate N-acetyltransferase: glmU.
(5) UDP-N-acetyl-alpha-D-glucosamine => UDP-N-acetyl-3-(1-carboxyvinyl)-D-glucosamine. Phosphoenolpyruvate + UDP-N-acetyl-alpha-D-glucosamine <=> UDP-N-acetyl-3-(1-carboxyvinyl)-D-glucosamine + Orthophosphate (R00660, EC 2.5.1.7). Catalysed by UDP-N-acetylglucosamine 1-carboxyvinyltransferase: VN24_08175, VN24_10925, VN24_19600.
(6) UDP-N-acetyl-3-(1-carboxyvinyl)-D-glucosamine => UDP-N-acetylmuramate. UDP-N-acetylmuramate + NAD+ <=> UDP-N-acetyl-3-(1-carboxyvinyl)-D-glucosamine + NADH + H+ (R03191, EC 1.3.1.98). Catalysed by UDP-N-acetylmuramate dehydrogenase: VN24_19595. Alternatively: UDP-N-acetylmuramate + NADP+ <=> UDP-N-acetyl-3-(1-carboxyvinyl)-D-glucosamine + NADPH + H+ (R03192, EC 1.3.1.98). Catalysed by UDP-N-acetylmuramate dehydrogenase: VN24_19595.

## UDP-Glc biosynthesis, Glc => UDP-Glc (module M00549, complete in this genome)
(1) alpha-D-Glucose => alpha-D-Glucose 6-phosphate. ATP + alpha-D-Glucose <=> ADP + alpha-D-Glucose 6-phosphate (R01786, EC 2.7.1.2). Catalysed by glucokinase: VN24_01010, VN24_04370, VN24_06690, VN24_09220, VN24_11145, VN24_15060.
(2) alpha-D-Glucose 6-phosphate <=> D-Glucose 1-phosphate. D-Glucose 1-phosphate <=> alpha-D-Glucose 6-phosphate (R00959, EC 5.4.2.2). Catalysed by phosphoglucomutase: VN24_08110.
(3) D-Glucose 1-phosphate <=> UDP-glucose. UTP + D-Glucose 1-phosphate <=> Diphosphate + UDP-glucose (R00289, EC 2.7.7.9). Catalysed by UTP--glucose-1-phosphate uridylyltransferase: VN24_04300, VN24_07350, VN24_15545, VN24_22000.

## UDP-Gal biosynthesis, Gal => UDP-Gal (module M00554, complete in this genome)
(1) alpha-D-Galactose => alpha-D-Galactose 1-phosphate. ATP + alpha-D-Galactose <=> ADP + alpha-D-Galactose 1-phosphate (R01092, EC 2.7.1.6). Catalysed by galactokinase: VN24_15280.
(2) alpha-D-Galactose 1-phosphate <=> UDP-alpha-D-galactose. UDP-glucose + alpha-D-Galactose 1-phosphate <=> D-Glucose 1-phosphate + UDP-alpha-D-galactose (R00955, EC 2.7.7.12). Catalysed by UDPglucose--hexose-1-phosphate uridylyltransferase: VN24_15290.

## UDP-GlcA/GalA biosynthesis, UDP-Glc => UDP-GlcA => UDP-GalA (module M00999, complete in this genome)
(1) UDP-glucose => UDP-glucuronate. UDP-glucose + H2O + 2 NAD+ <=> UDP-glucuronate + 2 NADH + 2 H+ (R00286, EC 1.1.1.22). Catalysed by UDPglucose 6-dehydrogenase: VN24_04255, VN24_15610, VN24_22005.
(2) UDP-glucuronate <=> UDP-D-galacturonate (R01385, EC 5.1.3.6). Catalysed by UDP-glucuronate 4-epimerase: VN24_07115.

## GDP-Man biosynthesis, Fru-6P => GDP-Man (module M01000, partly present)
(1) D-Fructose 6-phosphate <=> D-Mannose 6-phosphate. D-Mannose 6-phosphate <=> D-Fructose 6-phosphate (R00772, EC 5.3.1.8). Catalysed by mannose-6-phosphate isomerase: VN24_02470.
(2) D-Mannose 6-phosphate <=> D-Mannose 1-phosphate. Reaction R01818. No gene is listed for this step.
(3) D-Mannose 1-phosphate <=> GDP-mannose. GTP + D-Mannose 1-phosphate <=> Diphosphate + GDP-mannose (R00885, EC 2.7.7.13). Catalysed by mannose-1-phosphate guanylyltransferase: VN24_04260, VN24_08450, VN24_10060, VN24_15605.

## Further reactions
- 1,6-Anhydro-N-acetyl-beta-muramate => N-Acetylmuramic acid 6-phosphate. ATP + 1,6-Anhydro-N-acetyl-beta-muramate + H2O <=> ADP + N-Acetylmuramic acid 6-phosphate (R12755, EC 2.7.1.170). Catalysed by anhydro-N-acetylmuramic acid kinase: VN24_14680.
- UDP-glucose <=> UDP-alpha-D-galactose (R00291, EC 5.1.3.2). Catalysed by UDP-glucose 4-epimerase: VN24_05905, VN24_15285.
- D-Glucosamine 6-phosphate => D-Fructose 6-phosphate. D-Glucosamine 6-phosphate + H2O <=> D-Fructose 6-phosphate + Ammonia (R00765, EC 3.5.99.6). Catalysed by glucosamine-6-phosphate deaminase: VN24_11945, VN24_17385.
- UDP-N-acetyl-alpha-D-glucosamine <=> UDP-N-acetyl-D-mannosamine (R00420, EC 5.1.3.14). Catalysed by UDP-N-acetylglucosamine 2-epimerase (non-hydrolysing): VN24_08280.
- N-Acetyl-D-mannosamine 6-phosphate <=> N-Acetyl-D-glucosamine 6-phosphate. N-Acetyl-D-glucosamine 6-phosphate <=> N-Acetyl-D-mannosamine 6-phosphate (R02087, EC 5.1.3.9). Catalysed by N-acylglucosamine-6-phosphate 2-epimerase: VN24_04975, VN24_06615.
- N-Acetyl-D-glucosamine 6-phosphate => D-Glucosamine 6-phosphate. N-Acetyl-D-glucosamine 6-phosphate + H2O <=> D-Glucosamine 6-phosphate + Acetate (R02059, EC 3.5.1.25). Catalysed by N-acetylglucosamine-6-phosphate deacetylase: VN24_11940, VN24_15075, VN24_17380.
- Chitobiose => N-Acetyl-D-glucosamine. Chitobiose + H2O <=> 2 N-Acetyl-D-glucosamine (R00022, EC 3.2.1.52). Catalysed by beta-N-acetylhexosaminidase: VN24_14675.
- N-Acetylmuramic acid 6-phosphate <=> N-Acetyl-D-glucosamine 6-phosphate. (R)-Lactate + N-Acetyl-D-glucosamine 6-phosphate <=> N-Acetylmuramic acid 6-phosphate + H2O (R08555, EC 4.2.1.126). Catalysed by N-acetylmuramic acid 6-phosphate etherase: murQ (VN24_13975), murQ (VN24_14640).
- alpha-D-Glucose 6-phosphate <=> beta-D-Fructose 6-phosphate (R02740, EC 5.3.1.9). Catalysed by glucose-6-phosphate isomerase: VN24_02780.
- alpha-D-Glucose 6-phosphate <=> D-Fructose 6-phosphate (R13199, EC 5.3.1.9). Catalysed by glucose-6-phosphate isomerase: VN24_02780.
- D-Glucose 1-phosphate <=> ADP-glucose. ATP + D-Glucose 1-phosphate <=> Diphosphate + ADP-glucose (R00948, EC 2.7.7.27). Catalysed by glucose-1-phosphate adenylyltransferase: glgC (VN24_03755), VN24_25495, glgC (VN24_25500).
- D-Glucose 1-phosphate <=> CDP-glucose. CTP + D-Glucose 1-phosphate <=> Diphosphate + CDP-glucose (R00956, EC 2.7.7.33). Catalysed by glucose-1-phosphate cytidylyltransferase: VN24_05890.
- D-Glucose 1-phosphate => dTDP-glucose. dTTP + D-Glucose 1-phosphate <=> Diphosphate + dTDP-glucose (R02328, EC 2.7.7.24). Catalysed by glucose-1-phosphate thymidylyltransferase: VN24_01885, VN24_08440.
- D-Fructose => D-Fructose 6-phosphate. ATP + D-Fructose <=> ADP + D-Fructose 6-phosphate (R00760, EC 2.7.1.4). Catalysed by fructokinase: VN24_04725, VN24_14710.
- D-Glucose => alpha-D-Glucose 6-phosphate. Protein N(pi)-phospho-L-histidine + D-Glucose <=> Protein histidine + alpha-D-Glucose 6-phosphate (R02738, EC 2.7.1.199). Catalysed by glucose PTS system EIICBA or EIICB component: VN24_19915.

## Modules complete in this genome
- UDP-Glc biosynthesis, Glc => UDP-Glc (M00549)
- UDP-Gal biosynthesis, Gal => UDP-Gal (M00554)
- UDP-GlcNAc biosynthesis, prokaryotes, Fru-6P => UDP-GlcNAc (M00909)
- UDP-MurNAc biosynthesis, Fru-6P => UDP-MurNAc (M00995)
- UDP-GlcA/GalA biosynthesis, UDP-Glc => UDP-GlcA => UDP-GalA (M00999)
